Organism: Peribacillus muralis. Proteins placed by automatic annotation (unreviewed entries).

Sub-pathway: isopentenyl diphosphate from 1-deoxy-D-xylulose 5-phosphate
Step 1 of 6: 1-deoxy-D-xylulose-5-phosphate reductoisomerase (EC 1.1.1.267). Genes: dxr (ABE28_008125, A0A1B3XM78)
  2-C-methyl-D-erythritol 4-phosphate + NADP(+) = 1-deoxy-D-xylulose 5-phosphate + NADPH + H(+) [RHEA:13717]
Step 2 of 6: 2-C-methyl-D-erythritol 4-phosphate cytidylyltransferase (EC 2.7.7.60). Genes: ispD (ABE28_000460, A0A1B3XHZ2)
  2-C-methyl-D-erythritol 4-phosphate + CTP + H(+) = 4-CDP-2-C-methyl-D-erythritol + diphosphate [RHEA:13429]
Step 3 of 6: 4-(cytidine 5'-diphospho)-2-C-methyl-D-erythritol kinase (EC 2.7.1.148). Genes: ispE (ABE28_000205, A0A1B3XHY5)
  4-CDP-2-C-methyl-D-erythritol + ATP = 4-CDP-2-C-methyl-D-erythritol 2-phosphate + ADP + H(+) [RHEA:18437]
Step 4 of 6: 2-C-methyl-D-erythritol 2,4-cyclodiphosphate synthase (EC 4.6.1.12). Genes: ispF (ABE28_000465, A0A1B3XI35)
  4-CDP-2-C-methyl-D-erythritol 2-phosphate = 2-C-methyl-D-erythritol 2,4-cyclic diphosphate + CMP [RHEA:23864]
Step 5 of 6: (E)-4-hydroxy-3-methylbut-2-enyl-diphosphate synthase (flavodoxin) (EC 1.17.7.3). Genes: ispG (ABE28_015285, A0A1B3XR94)
  (2E)-4-hydroxy-3-methylbut-2-enyl diphosphate + oxidized [flavodoxin] + H2O + 2 H(+) = 2-C-methyl-D-erythritol 2,4-cyclic diphosphate + reduced [flavodoxin] [RHEA:43604]
Step 6 of 6: 4-hydroxy-3-methylbut-2-enyl diphosphate reductase (EC 1.17.7.4). Genes: ispH (ABE28_015340, A0A1B3XRC0)
  isopentenyl diphosphate + 2 oxidized [2Fe-2S]-[ferredoxin] + H2O = (2E)-4-hydroxy-3-methylbut-2-enyl diphosphate + 2 reduced [2Fe-2S]-[ferredoxin] + 2 H(+) [RHEA:24488]
  dimethylallyl diphosphate + 2 oxidized [2Fe-2S]-[ferredoxin] + H2O = (2E)-4-hydroxy-3-methylbut-2-enyl diphosphate + 2 reduced [2Fe-2S]-[ferredoxin] + 2 H(+) [RHEA:24825]

Pathway: isopentenyl diphosphate biosynthesis via DXP pathway (isoprenoid biosynthesis) in Peribacillus muralis.
